# SCARB1
Organism: Macaca mulatta

Ligands in cell-cell communication lists:
- APOA1 (Apolipoprotein A-I): listed by ConnectomeDB2025; inferred from the human pair; PMID 38479648
- APOB: listed by ConnectomeDB2025; inferred from the human pair; PMID 23812625
- APOE (Apolipoprotein E): listed by ConnectomeDB2025; inferred from the human pair; PMID 12138091
- SAA1 (Amyloid protein A): listed by ConnectomeDB2025; inferred from the human pair; PMID 15561721